Tricarboxylic acid cycle in Sphingobacterium paucimobilis HER1398

Class: Carbohydrate metabolism. Proteins placed by automatic annotation (unreviewed entries).

Sub-pathway: (S)-malate from fumarate
Step 1 of 1: fumarate hydratase (EC 4.2.1.2). Genes: fumC (M472_20240, U2JEK4)
  (S)-malate = fumarate + H2O [RHEA:12460]

Sub-pathway: oxaloacetate from (S)-malate (quinone route)
Step 1 of 1: malate dehydrogenase (quinone) (EC 1.1.5.4). Genes: mqo (M472_00580, U2H6C0)
  (S)-malate + a quinone = a quinol + oxaloacetate [RHEA:46012]

Sub-pathway: isocitrate from oxaloacetate
Step 1 of 2: citrate synthase (unknown stereospecificity) (EC 2.3.3.16); citrate (Si)-synthase (EC 2.3.3.1). Genes: gltA (M472_07530, U2J0Z6)
  oxaloacetate + acetyl-CoA + H2O = citrate + CoA + H(+) [RHEA:16845]
Step 1 of 2: citrate synthase (unknown stereospecificity) (EC 2.3.3.16); citrate (Si)-synthase (EC 2.3.3.1); 2-methylcitrate synthase (EC 2.3.3.5). Genes: M472_08985 (U2J1Q7)
  oxaloacetate + acetyl-CoA + H2O = citrate + CoA + H(+) [RHEA:16845]
  propanoyl-CoA + oxaloacetate + H2O = (2S,3S)-2-methylcitrate + CoA + H(+) [RHEA:23780]
Step 2 of 2: aconitate hydratase (EC 4.2.1.3). Genes: M472_04925 (U2J640)
  citrate = D-threo-isocitrate [RHEA:10336]

Sub-pathway: succinate from succinyl-CoA (ligase route)
Step 1 of 1: succinate--CoA ligase (ADP-forming) (EC 6.2.1.5); succinate--CoA ligase (GDP-forming) (EC 6.2.1.4). Genes: sucC (M472_05810, U2HSL6), sucD (M472_17505, U2HZ82)
  succinate + ATP + CoA = succinyl-CoA + ADP + phosphate [RHEA:17661]
  GTP + succinate + CoA = succinyl-CoA + GDP + phosphate [RHEA:22120]
